Organism: Lachancea thermotolerans CBS 6340. Proteins placed by automatic annotation (unreviewed entries).

Sub-pathway: malonyl-CoA from acetyl-CoA
Step 1 of 1: biotin carboxylase (EC 6.3.4.14); acetyl-CoA carboxylase (EC 6.4.1.2). Genes: KLTH0A06050g (C5DBX3)
  N(6)-biotinyl-L-lysyl-[protein] + hydrogencarbonate + ATP = N(6)-carboxybiotinyl-L-lysyl-[protein] + ADP + phosphate + H(+) [RHEA:13501]
  hydrogencarbonate + acetyl-CoA + ATP = malonyl-CoA + ADP + phosphate + H(+) [RHEA:11308]

Pathway: malonyl-CoA biosynthesis (lipid metabolism) in Lachancea thermotolerans CBS 6340.
